Organism: Aminobacterium colombiense DSM 12261. Proteins placed by automatic annotation (unreviewed entries).

Sub-pathway: S-adenosyl-L-methionine from L-methionine
Step 1 of 1: methionine adenosyltransferase (EC 2.5.1.6). Genes: metK (Amico_0147, D5ECL2)
  L-methionine + ATP + H2O = S-adenosyl-L-methionine + phosphate + diphosphate [RHEA:21080]

Pathway: S-adenosyl-L-methionine biosynthesis (amino-acid biosynthesis) in Aminobacterium colombiense DSM 12261.
